One subsystem of Minicystis-rosea (paromita98/RECONSTRUCTION-OF-GENOME-SCALE-METABOLIC-MODEL), a genome-scale metabolic model of Minicystis rosea: 50 reactions and 9 genes.

reaction | equation | compartment | EC | gene rule | PMID
ATP phosphohydrolase (protein-secreting) | H2O + ATP => H+ + ADP + Phosphate | cytosol | 7.1.2.2, 3.6.3.14 | NZ_CP016211_1_11247843_11249516 or NZ_CP016211_1_10067800_10068834 or NZ_CP016211_1_12942304_12941300 or NZ_CP016211_1_139702_138959 or NZ_CP016211_1_3291309_3293051 or NZ_CP016211_1_5379507_5378080 or NZ_CP016211_1_9443324_9441858 | -
NAD+ phosphohydrolase | H2O + NAD => 2 H+ + AMP + Nicotinamide ribonucleotide | cytosol | 3.6.1.22 | NZ_CP016211_1_2247476_2246742 | -
ATP:2'-deoxy-5-hydroxymethylcytidine-5'-diphosphate phosphotransferase | ATP + 2'-Deoxy-5-hydroxymethylcytidine-5'-diphosphate <=> ADP + 2'-Deoxy-5-hydroxymethylcytidine-5'-triphosphate | cytosol | 2.7.4.6 | - | -
ATP:UDP phosphotransferase | ATP + UDP <=> ADP + UTP | cytosol | 2.7.4.6 | - | -
UTP phosphohydrolase | H2O + UTP => H+ + Phosphate + UDP | cytosol | 3.6.1.15 | - | -
Uridine triphosphate pyrophosphohydrolase | H2O + UTP => 2 H+ + PPi + UMP | cytosol | 3.6.1.9, 3.6.1.19 | - | -
FAD nucleotidohydrolase | H2O + FAD => 2 H+ + AMP + FMN | cytosol | 3.6.1.9, 3.6.1.19 | - | -
TMDSf | 5-10-Methylenetetrahydrofolate + dUMP + FMNH2 <=> H+ + FMN + Tetrahydrofolate + dTMP | cytosol | 2.1.1.45 | - | -
ATP:dTMP phosphotransferase | H+ + ATP + dTMP <=> ADP + dTDP | cytosol | 2.7.4.13, 2.7.4.12 | - | -
ATP:dTDP phosphotransferase | ATP + dTDP <=> ADP + TTP | cytosol | 2.7.4.6 | - | -
NUCLEOSIDE-TRIPHOSPHATASE-RXN | H2O + TTP => H+ + Phosphate + dTDP | cytosol | 3.6.1.15 | - | -
UDP-glucose glucophosphohydrolase | H2O + UDP-glucose => 2 H+ + UMP + Glucose-1-phosphate | cytosol | 3.6.1.9, 3.6.1.19 | - | -
ATP:GDP phosphotransferase | ATP + GDP <=> ADP + GTP | cytosol | 2.7.4.6 | - | -
GTP phosphohydrolase (vesicle-releasing) | H2O + GTP => H+ + Phosphate + GDP | cytosol | 3.6.1.15 | - | -
GTP diphosphohydrolase (diphosphate-forming) | H2O + GTP => 2 H+ + PPi + GMP | cytosol | 3.6.1.9, 3.6.1.19 | - | -
3'-phosphoadenylyl-sulfate sulfohydrolase | H2O + 3-phosphoadenylylsulfate => 2 H+ + Adenosine 3-5-bisphosphate + Sulfate | cytosol | 3.6.1.9, 3.6.1.19 | - | -
Thiamin diphosphate phosphohydrolase | H2O + TPP => 2 H+ + Phosphate + Thiamine phosphate | cytosol | 3.6.1.15 | - | -
XTP pyrophosphohydrolase | H2O + XTP => 2 H+ + PPi + XMP | cytosol | 3.6.1.9, 3.6.1.19 | - | -
Deamino-NAD+ nucleotidohydrolase | H2O + Deamido-NAD => 2 H+ + AMP + Nicotinate ribonucleotide | cytosol | 3.6.1.22 | NZ_CP016211_1_2247476_2246742 | -
Dephospho-CoA nucleotidohydrolase | H2O + Dephospho-CoA => 2 H+ + AMP + Phosphopantetheine | cytosol | 3.6.1.9, 3.6.1.19 | - | -
Dinucleotide nucleotidohydrolase | H2O + Dinucleotide => 2 Mononucleotide | cytosol | 3.6.1.9, 3.6.1.19 | - | -
nucleoside-triphosphatase (XTP) | H2O + XTP => H+ + Phosphate + XDP | cytosol | 3.6.1.15 | - | -
inosine triphosphate pyrophosphatase | H2O + 6-Thioinosine-5'-triphosphate => H+ + PPi + 6-Thioinosine 5'-monophosphate | cytosol | 3.6.1.9, 3.6.1.19 | - | -
ATP:nucleoside-diphosphate phosphotransferase | ATP + NDP <=> ADP + NTP | cytosol | 2.7.4.6 | - | -
NTP phosphohydrolase | H2O + NTP => H+ + Phosphate + NDP | cytosol | 3.6.1.15 | - | -
CTP phosphohydrolase | H2O + CTP => H+ + Phosphate + CDP | cytosol | 3.6.1.15 | - | -
ATP:CDP phosphotransferase | ATP + CDP <=> ADP + CTP | cytosol | 2.7.4.6 | - | -
2'-Deoxycytidine diphosphate:oxidized-thioredoxin 2'-oxidoreductase | CDP + trdrd => H2O + dCDP + trdox | cytosol | 1.17.4.1 | NZ_CP016211_1_14755132_14757546 | -
ATP:dCDP phosphotransferase | ATP + dCDP <=> ADP + dCTP | cytosol | 2.7.4.6 | - | -
nucleoside triphosphate phosphohydrolase | H2O + dCTP => H+ + Phosphate + dCDP | cytosol | 3.6.1.15 | - | -
2'-Deoxyribonucleoside diphosphate:oxidized-thioredoxin 2'-oxidoreductase | H2O + trdox + 2'-Deoxyribonucleoside diphosphate <=> trdrd + Ribonucleoside diphosphate | cytosol | 1.17.4.1 | NZ_CP016211_1_14755132_14757546 | -
2'-Deoxyadenosine 5'-diphosphate:oxidized-thioredoxin 2'-oxidoreductase | ADP + trdrd => H2O + dADP + trdox | cytosol | 1.17.4.1 | NZ_CP016211_1_14755132_14757546 | -
ATP:dADP phosphotransferase | ATP + dADP <=> ADP + dATP | cytosol | 2.7.4.6 | - | -
nucleoside triphosphate phosphohydrolase | H2O + dATP => H+ + Phosphate + dADP | cytosol | 3.6.1.15 | - | -
2'-Deoxyguanosine 5'-diphosphate:oxidized-thioredoxin 2'-oxidoreductase | GDP + trdrd => H2O + dGDP + trdox | cytosol | 1.17.4.1 | NZ_CP016211_1_14755132_14757546 | -
ATP:dGDP phosphotransferase | ATP + dGDP <=> ADP + dGTP | cytosol | 2.7.4.6 | - | -
2'-Deoxyguanosine 5'-triphosphate diphosphohydrolase | H2O + dGTP => 2 H+ + PPi + dGMP | cytosol | 3.6.1.9, 3.6.1.19 | - | -
nucleoside triphosphate phosphohydrolase | H2O + dGTP => H+ + Phosphate + dGDP | cytosol | 3.6.1.15 | - | -
2'-Deoxyuridine 5'-diphosphate:oxidized-thioredoxin 2'-oxidoreductase | UDP + trdrd => H2O + dUDP + trdox | cytosol | 1.17.4.1 | NZ_CP016211_1_14755132_14757546 | -
ATP:dUMP phosphotransferase | H+ + ATP + dUMP <=> ADP + dUDP | cytosol | 2.7.4.12, 2.7.4.13, 2.7.4.9 | - | -
ATP:dUDP phosphotransferase | ATP + dUDP <=> ADP + dUTP | cytosol | 2.7.4.6 | - | -
dUTP nucleotidohydrolase | H2O + dUTP => 2 H+ + PPi + dUMP | cytosol | 3.6.1.9, 3.6.1.19 | - | -
5,10-Methylenetetrahydrofolate:dUMP C-methyltransferase | 5-10-Methylenetetrahydrofolate + dUMP => Dihydrofolate + dTMP | cytosol | 2.1.1.45 | - | -
dUTP nucleotidohydrolase | H2O + dUTP => H+ + Phosphate + dUDP | cytosol | 3.6.1.15 | - | -
ITP phosphohydrolase | H2O + ITP => H+ + Phosphate + IDP | cytosol | 3.6.1.15 | - | -
ATP:IDP phosphotransferase | ATP + IDP <=> ADP + ITP | cytosol | 2.7.4.6 | - | -
Inosine 5'-triphosphate pyrophosphohydrolase | H2O + ITP => 2 H+ + PPi + IMP | cytosol | 3.6.1.9, 3.6.1.19 | - | -
ATP:dIDP phosphotransferase | ATP + dIDP <=> ADP + dITP | cytosol | 2.7.4.6 | - | -
2'-Deoxyinosine-5'-triphosphate pyrophosphohydrolase | H2O + dITP => 2 H+ + PPi + dIMP | cytosol | 3.6.1.9, 3.6.1.19 | - | -
nucleoside-triphosphatase (dITP) | H2O + dITP => H+ + Phosphate + dIDP | cytosol | 3.6.1.15 | - | -

Subsystem: pyrimidine deoxyribonucleotides de novo biosynthesis I